One subsystem of Path2Models BMID000000140751, a genome-scale metabolic model of Geobacillus sp. (strain Y4.1MC1): 7 reactions and 24 genes.
The model assigns no subsystems; reactions are grouped by the KEGG pathway of their KEGG reaction, so a group may be only a fragment of its pathway. Arrows are two-way because the pipeline did not curate directions.

- H2O + L-glutamine zwitterion <-> NH4(+) + L-glutamate in the intracellular. L-Glutamine amidohydrolase (EC 1.4.1.13, 1.4.7.1, 3.5.1.2, 3.5.1.38, 4.3.3.6, 6.3.5.4, 6.3.5.5), encoded by GY4MC1_1429 or GY4MC1_2548 or MetaCyc_GHT2_805_MONOMER or MetaCyc_GHT2_1383_MONOMER or MetaCyc_GHT2_2828_MONOMER or MetaCyc_GHT2_2829_MONOMER or MetaCyc_GHT2_3129_MONOMER or MetaCyc_GHT2_3130_MONOMER or MetaCyc_GHT2_1500_MONOMER or MetaCyc_GHT2_2511_MONOMER or MetaCyc_GHT2_3183_MONOMER or MetaCyc_GHT2_3403_MONOMER. KEGG R00256.
- H2O + NAD(+) + L-glutamate <-> H(+) + NADH(2-) + NH4(+) + 2-oxoglutarate in the intracellular. L-glutamate:NAD+ oxidoreductase (deaminating) (EC 1.4.1.2, 1.4.1.3, 1.4.1.4), encoded by GY4MC1_1319 or GY4MC1_1388 or GY4MC1_2433 or GY4MC1_2434 or GY4MC1_2476 or GY4MC1_3303. KEGG R00243.
- H2O + NADP(+) + L-glutamate <-> H(+) + NH4(+) + 2-oxoglutarate + NADPH in the intracellular. L-Glutamate:NADP+ oxidoreductase (deaminating) (EC 1.4.1.13, 1.4.1.2, 1.4.1.3, 1.4.1.4), encoded by GY4MC1_1319 or GY4MC1_1388 or GY4MC1_2433 or GY4MC1_2434 or GY4MC1_2476 or GY4MC1_3303 or MetaCyc_GHT2_2511_MONOMER. KEGG R00248.
- NH4(+) + D-glutamate <-> D-glutamine + H2O in the intracellular. D-Glutamine amidohydrolase (EC 3.5.1.2, 3.5.1.35, 3.5.1.38), encoded by GY4MC1_1429. KEGG R01579.
- L-glutamate <-> D-glutamate in the intracellular. glutamate racemase (EC 5.1.1.3), encoded by GY4MC1_0903 or MetaCyc_GHT2_963_MONOMER. KEGG R00260.
- H(+) + ADP + phosphate + UDP-N-acetylmuramoyl-L-alanyl-D-glutamate(4-) <-> UDP-N-acetylmuramoyl-L-alaninate(3-) + ATP + D-glutamate in the intracellular. UDP-N-acetylmuramoyl-L-alanine:D-glutamate ligase(ADP-forming) (EC 6.3.2.9), encoded by GY4MC1_2778 or MetaCyc_GHT2_2855_MONOMER. KEGG R02783.
- H(+) + UDP-N-acetylmuramoyl-L-alaninate(3-) + ADP + phosphate <-> ATP + L-alanine zwitterion + UDP-N-acetyl-alpha-D-muramate in the intracellular. UDP-N-acetylmuramate:L-alanine ligase (ADP-forming) (EC 6.3.2.8), encoded by GY4MC1_0778 or MetaCyc_GHT2_838_MONOMER. KEGG R03193.

Genes: GY4MC1_1319, GY4MC1_1388, GY4MC1_2433, GY4MC1_2434, GY4MC1_2476, GY4MC1_3303, GY4MC1_1429, GY4MC1_2548, MetaCyc_GHT2_805_MONOMER, MetaCyc_GHT2_1383_MONOMER, MetaCyc_GHT2_2828_MONOMER, MetaCyc_GHT2_2829_MONOMER, MetaCyc_GHT2_3129_MONOMER, MetaCyc_GHT2_3130_MONOMER, MetaCyc_GHT2_1500_MONOMER, MetaCyc_GHT2_2511_MONOMER, MetaCyc_GHT2_3183_MONOMER, MetaCyc_GHT2_3403_MONOMER, GY4MC1_0778, MetaCyc_GHT2_838_MONOMER, GY4MC1_2778, MetaCyc_GHT2_2855_MONOMER, GY4MC1_0903, MetaCyc_GHT2_963_MONOMER

Subsystem: D-Glutamine and D-glutamate metabolism